Organism: Rhizobium johnstonii 3841, genome GCF_000009265.1 (Alphaproteobacteria); 5 of 6 orthologous groups of one pathway present.

- GlnA, Glutamine synthetase (COG0174; EC 6.3.1.2): RL_RS03955 (WP_011650509.1, 478 aa), RL_RS07610 (WP_041936542.1, 450 aa), RL_RS12340 (WP_011651961.1, 469 aa), RL_RS17225 (WP_011652835.1, 454 aa), RL_RS18280 (WP_003541898.1, 346 aa), RL_RS32555 (WP_011655281.1, 435 aa)
  L-glutamate + NH4(+) + ATP = L-glutamine + ADP + phosphate + H(+)
- GltB1, Glutamate synthase domain 1 (COG0067; EC 1.4.1.13): RL_RS21080 (WP_173364447.1, 1574 aa), RL_RS32570 (WP_011655283.1, 302 aa)
  2 L-glutamate + NADP(+) = L-glutamine + 2-oxoglutarate + NADPH + H(+)
- GltB2, Glutamate synthase domain 2 (COG0069; EC 1.4.1.13): RL_RS21080 (WP_173364447.1, 1574 aa), RL_RS32560 (WP_003548137.1, 442 aa)
  2 L-glutamate + NADP(+) = L-glutamine + 2-oxoglutarate + NADPH + H(+)
- GltB3, Glutamate synthase domain 3 (COG0070; EC 1.4.1.13): RL_RS21080 (WP_173364447.1, 1574 aa), RL_RS32565 (WP_003548139.1, 228 aa)
  2 L-glutamate + NADP(+) = L-glutamine + 2-oxoglutarate + NADPH + H(+)
- GltD, NADPH-dependent glutamate synthase small chain (COG0493; EC 1.4.1.13): RL_RS19115 (WP_011653162.1, 453 aa), RL_RS21075 (WP_011653494.1, 484 aa)
  2 L-glutamate + NADP(+) = L-glutamine + 2-oxoglutarate + NADPH + H(+)
Not found in this genome: GdhA (COG0334)

Pathway or system: Glutamine biosynthesis.
